Pathway: Fatty acid biosynthesis - Bordetella flabilis
KEGG pathway bfz00061
Organism: Bordetella flabilis (Prokaryotes > Bacteria > Betaproteobacteria > Bordetella)
Projected from a reference pathway through KEGG orthologs, so not all of it need apply to this organism.
Class: Metabolism > Lipid metabolism

## Fatty acid biosynthesis, elongation (module M00083, complete in this genome)
1. Acetyl-[acyl-carrier protein] + Malonyl-[acyl-carrier protein] => Acetoacetyl-[acp]. Acetyl-[acyl-carrier protein] + Malonyl-[acyl-carrier protein] <=> Acetoacetyl-[acp] + CO2 + Acyl-carrier protein (R04355, EC 2.3.1.179, 2.3.1.41). Catalysed by 3-oxoacyl-[acyl-carrier-protein] synthase I: BAU07_16445; 3-oxoacyl-[acyl-carrier-protein] synthase II: BAU07_16460, BAU07_18235.
2. Acetoacetyl-[acp] <=> (3R)-3-Hydroxybutanoyl-[acyl-carrier protein]. (3R)-3-Hydroxybutanoyl-[acyl-carrier protein] + NADP+ <=> Acetoacetyl-[acp] + NADPH + H+ (R04533, EC 1.1.1.100). Catalysed by 3-oxoacyl-[acyl-carrier protein] reductase: BAU07_01175, BAU07_03095, BAU07_04200, BAU07_09060, BAU07_09235, BAU07_10885, BAU07_10895, BAU07_11020, BAU07_11205, BAU07_12805, BAU07_12870, BAU07_13805, BAU07_16455, fabG (BAU07_18245).
3. (3R)-3-Hydroxybutanoyl-[acyl-carrier protein] <=> But-2-enoyl-[acyl-carrier protein]. (3R)-3-Hydroxybutanoyl-[acyl-carrier protein] <=> But-2-enoyl-[acyl-carrier protein] + H2O (R04428, EC 4.2.1.59). Catalysed by 3-hydroxyacyl-[acyl-carrier-protein] dehydratase: BAU07_15055.
4. But-2-enoyl-[acyl-carrier protein] <=> Butyryl-[acp]. Butyryl-[acp] + NAD+ <=> But-2-enoyl-[acyl-carrier protein] + NADH + H+ (R04429, EC 1.3.1.9). Catalysed by enoyl-[acyl-carrier protein] reductase I: BAU07_22340; enoyl-[acyl-carrier protein] reductase II: BAU07_12575. Alternatively: Butyryl-[acp] + NADP+ <=> But-2-enoyl-[acyl-carrier protein] + NADPH + H+ (R04430, EC 1.3.1.10). Catalysed by enoyl-[acyl-carrier protein] reductase I: BAU07_22340.
5. Butyryl-[acp] + Malonyl-[acyl-carrier protein] => 3-Oxohexanoyl-[acp]. Butyryl-[acp] + Malonyl-[acyl-carrier protein] <=> 3-Oxohexanoyl-[acp] + CO2 + Acyl-carrier protein (R04952, EC 2.3.1.179, 2.3.1.41). Catalysed by 3-oxoacyl-[acyl-carrier-protein] synthase I: BAU07_16445; 3-oxoacyl-[acyl-carrier-protein] synthase II: BAU07_16460, BAU07_18235.
6. 3-Oxohexanoyl-[acp] <=> (3R)-3-Hydroxyhexanoyl-[acyl-carrier protein]. (3R)-3-Hydroxyhexanoyl-[acyl-carrier protein] + NADP+ <=> 3-Oxohexanoyl-[acp] + NADPH + H+ (R04953, EC 1.1.1.100). Catalysed by 3-oxoacyl-[acyl-carrier protein] reductase: BAU07_01175, BAU07_03095, BAU07_04200, BAU07_09060, BAU07_09235, BAU07_10885, BAU07_10895, BAU07_11020, BAU07_11205, BAU07_12805, BAU07_12870, BAU07_13805, BAU07_16455, fabG.
7. (3R)-3-Hydroxyhexanoyl-[acyl-carrier protein] <=> trans-Hex-2-enoyl-[acp]. (3R)-3-Hydroxyhexanoyl-[acyl-carrier protein] <=> trans-Hex-2-enoyl-[acp] + H2O (R04954, EC 4.2.1.59). Catalysed by 3-hydroxyacyl-[acyl-carrier-protein] dehydratase: BAU07_15055.
8. trans-Hex-2-enoyl-[acp] <=> Hexanoyl-[acp]. Hexanoyl-[acp] + NAD+ <=> trans-Hex-2-enoyl-[acp] + NADH + H+ (R04955, EC 1.3.1.9). Catalysed by enoyl-[acyl-carrier protein] reductase I: BAU07_22340; enoyl-[acyl-carrier protein] reductase II: BAU07_12575. Alternatively: Hexanoyl-[acp] + NADP+ <=> trans-Hex-2-enoyl-[acp] + NADPH + H+ (R04956, EC 1.3.1.10). Catalysed by enoyl-[acyl-carrier protein] reductase I: BAU07_22340.
9. Hexanoyl-[acp] + Malonyl-[acyl-carrier protein] => 3-Oxooctanoyl-[acp]. Hexanoyl-[acp] + Malonyl-[acyl-carrier protein] <=> 3-Oxooctanoyl-[acp] + CO2 + Acyl-carrier protein (R04957, EC 2.3.1.179, 2.3.1.41). Catalysed by 3-oxoacyl-[acyl-carrier-protein] synthase I: BAU07_16445; 3-oxoacyl-[acyl-carrier-protein] synthase II: BAU07_16460, BAU07_18235.
10. 3-Oxooctanoyl-[acp] <=> (3R)-3-Hydroxyoctanoyl-[acyl-carrier protein]. (3R)-3-Hydroxyoctanoyl-[acyl-carrier protein] + NADP+ <=> 3-Oxooctanoyl-[acp] + NADPH + H+ (R04536, EC 1.1.1.100). Catalysed by 3-oxoacyl-[acyl-carrier protein] reductase: BAU07_01175, BAU07_03095, BAU07_04200, BAU07_09060, BAU07_09235, BAU07_10885, BAU07_10895, BAU07_11020, BAU07_11205, BAU07_12805, BAU07_12870, BAU07_13805, BAU07_16455, fabG.
11. (3R)-3-Hydroxyoctanoyl-[acyl-carrier protein] <=> trans-Oct-2-enoyl-[acp]. (3R)-3-Hydroxyoctanoyl-[acyl-carrier protein] <=> trans-Oct-2-enoyl-[acp] + H2O (R04537, EC 4.2.1.59). Catalysed by 3-hydroxyacyl-[acyl-carrier-protein] dehydratase: BAU07_15055.
12. trans-Oct-2-enoyl-[acp] <=> Octanoyl-[acp]. Octanoyl-[acp] + NAD+ <=> trans-Oct-2-enoyl-[acp] + NADH + H+ (R04958, EC 1.3.1.9). Catalysed by enoyl-[acyl-carrier protein] reductase I: BAU07_22340; enoyl-[acyl-carrier protein] reductase II: BAU07_12575. Alternatively: Octanoyl-[acp] + NADP+ <=> trans-Oct-2-enoyl-[acp] + NADPH + H+ (R04959, EC 1.3.1.10). Catalysed by enoyl-[acyl-carrier protein] reductase I: BAU07_22340.
13. Octanoyl-[acp] + Malonyl-[acyl-carrier protein] => 3-Oxodecanoyl-[acp]. Octanoyl-[acp] + Malonyl-[acyl-carrier protein] <=> 3-Oxodecanoyl-[acp] + CO2 + Acyl-carrier protein (R04960, EC 2.3.1.179, 2.3.1.41). Catalysed by 3-oxoacyl-[acyl-carrier-protein] synthase I: BAU07_16445; 3-oxoacyl-[acyl-carrier-protein] synthase II: BAU07_16460, BAU07_18235.
14. 3-Oxodecanoyl-[acp] <=> (3R)-3-Hydroxydecanoyl-[acyl-carrier protein]. (3R)-3-Hydroxydecanoyl-[acyl-carrier protein] + NADP+ <=> 3-Oxodecanoyl-[acp] + NADPH (R04534, EC 1.1.1.100). Catalysed by 3-oxoacyl-[acyl-carrier protein] reductase: BAU07_01175, BAU07_03095, BAU07_04200, BAU07_09060, BAU07_09235, BAU07_10885, BAU07_10895, BAU07_11020, BAU07_11205, BAU07_12805, BAU07_12870, BAU07_13805, BAU07_16455, fabG.
15. (3R)-3-Hydroxydecanoyl-[acyl-carrier protein] <=> trans-Dec-2-enoyl-[acp]. (3R)-3-Hydroxydecanoyl-[acyl-carrier protein] <=> trans-Dec-2-enoyl-[acp] + H2O (R04535, EC 4.2.1.59). Catalysed by 3-hydroxyacyl-[acyl-carrier-protein] dehydratase: BAU07_15055.
16. trans-Dec-2-enoyl-[acp] <=> Decanoyl-[acp]. Decanoyl-[acp] + NAD+ <=> trans-Dec-2-enoyl-[acp] + NADH + H+ (R04961, EC 1.3.1.9). Catalysed by enoyl-[acyl-carrier protein] reductase I: BAU07_22340; enoyl-[acyl-carrier protein] reductase II: BAU07_12575. Alternatively: Decanoyl-[acp] + NADP+ <=> trans-Dec-2-enoyl-[acp] + NADPH + H+ (R04962, EC 1.3.1.10). Catalysed by enoyl-[acyl-carrier protein] reductase I: BAU07_22340.
17. Decanoyl-[acp] + Malonyl-[acyl-carrier protein] => 3-Oxododecanoyl-[acp]. Decanoyl-[acp] + Malonyl-[acyl-carrier protein] <=> 3-Oxododecanoyl-[acp] + CO2 + Acyl-carrier protein (R04963, EC 2.3.1.179, 2.3.1.41). Catalysed by 3-oxoacyl-[acyl-carrier-protein] synthase I: BAU07_16445; 3-oxoacyl-[acyl-carrier-protein] synthase II: BAU07_16460, BAU07_18235.
18. 3-Oxododecanoyl-[acp] <=> (3R)-3-Hydroxydodecanoyl-[acyl-carrier protein]. (3R)-3-Hydroxydodecanoyl-[acyl-carrier protein] + NADP+ <=> 3-Oxododecanoyl-[acp] + NADPH + H+ (R04964, EC 1.1.1.100). Catalysed by 3-oxoacyl-[acyl-carrier protein] reductase: BAU07_01175, BAU07_03095, BAU07_04200, BAU07_09060, BAU07_09235, BAU07_10885, BAU07_10895, BAU07_11020, BAU07_11205, BAU07_12805, BAU07_12870, BAU07_13805, BAU07_16455, fabG.
19. (3R)-3-Hydroxydodecanoyl-[acyl-carrier protein] <=> trans-Dodec-2-enoyl-[acp]. (3R)-3-Hydroxydodecanoyl-[acyl-carrier protein] <=> trans-Dodec-2-enoyl-[acp] + H2O (R04965, EC 4.2.1.59). Catalysed by 3-hydroxyacyl-[acyl-carrier-protein] dehydratase: BAU07_15055.
20. trans-Dodec-2-enoyl-[acp] <=> Dodecanoyl-[acyl-carrier protein]. Dodecanoyl-[acyl-carrier protein] + NAD+ <=> trans-Dodec-2-enoyl-[acp] + NADH + H+ (R04724, EC 1.3.1.9). Catalysed by enoyl-[acyl-carrier protein] reductase I: BAU07_22340; enoyl-[acyl-carrier protein] reductase II: BAU07_12575. Alternatively: Dodecanoyl-[acyl-carrier protein] + NADP+ <=> trans-Dodec-2-enoyl-[acp] + NADPH + H+ (R04725, EC 1.3.1.10). Catalysed by enoyl-[acyl-carrier protein] reductase I: BAU07_22340.
21. Dodecanoyl-[acyl-carrier protein] + Malonyl-[acyl-carrier protein] => 3-Oxotetradecanoyl-[acp]. Dodecanoyl-[acyl-carrier protein] + Malonyl-[acyl-carrier protein] <=> 3-Oxotetradecanoyl-[acp] + CO2 + Acyl-carrier protein (R04726, EC 2.3.1.179, 2.3.1.41). Catalysed by 3-oxoacyl-[acyl-carrier-protein] synthase I: BAU07_16445; 3-oxoacyl-[acyl-carrier-protein] synthase II: BAU07_16460, BAU07_18235.
22. 3-Oxotetradecanoyl-[acp] <=> (3R)-3-Hydroxytetradecanoyl-[acyl-carrier protein]. (3R)-3-Hydroxytetradecanoyl-[acyl-carrier protein] + NADP+ <=> 3-Oxotetradecanoyl-[acp] + NADPH + H+ (R04566, EC 1.1.1.100). Catalysed by 3-oxoacyl-[acyl-carrier protein] reductase: BAU07_01175, BAU07_03095, BAU07_04200, BAU07_09060, BAU07_09235, BAU07_10885, BAU07_10895, BAU07_11020, BAU07_11205, BAU07_12805, BAU07_12870, BAU07_13805, BAU07_16455, fabG.
23. (3R)-3-Hydroxytetradecanoyl-[acyl-carrier protein] <=> trans-Tetradec-2-enoyl-[acp]. (3R)-3-Hydroxytetradecanoyl-[acyl-carrier protein] <=> trans-Tetradec-2-enoyl-[acp] + H2O (R04568, EC 4.2.1.59). Catalysed by 3-hydroxyacyl-[acyl-carrier-protein] dehydratase: BAU07_15055.
24. trans-Tetradec-2-enoyl-[acp] <=> Tetradecanoyl-[acp]. Tetradecanoyl-[acp] + NAD+ <=> trans-Tetradec-2-enoyl-[acp] + NADH + H+ (R04966, EC 1.3.1.9). Catalysed by enoyl-[acyl-carrier protein] reductase I: BAU07_22340; enoyl-[acyl-carrier protein] reductase II: BAU07_12575. Alternatively: Tetradecanoyl-[acp] + NADP+ <=> trans-Tetradec-2-enoyl-[acp] + NADPH + H+ (R04967, EC 1.3.1.10). Catalysed by enoyl-[acyl-carrier protein] reductase I: BAU07_22340.
25. Tetradecanoyl-[acp] + Malonyl-[acyl-carrier protein] => 3-Oxohexadecanoyl-[acp]. Tetradecanoyl-[acp] + Malonyl-[acyl-carrier protein] <=> 3-Oxohexadecanoyl-[acp] + CO2 + Acyl-carrier protein (R04968, EC 2.3.1.179, 2.3.1.41). Catalysed by 3-oxoacyl-[acyl-carrier-protein] synthase I: BAU07_16445; 3-oxoacyl-[acyl-carrier-protein] synthase II: BAU07_16460, BAU07_18235.
26. 3-Oxohexadecanoyl-[acp] <=> (3R)-3-Hydroxypalmitoyl-[acyl-carrier protein]. (3R)-3-Hydroxypalmitoyl-[acyl-carrier protein] + NADP+ <=> 3-Oxohexadecanoyl-[acp] + NADPH + H+ (R04543, EC 1.1.1.100). Catalysed by 3-oxoacyl-[acyl-carrier protein] reductase: BAU07_01175, BAU07_03095, BAU07_04200, BAU07_09060, BAU07_09235, BAU07_10885, BAU07_10895, BAU07_11020, BAU07_11205, BAU07_12805, BAU07_12870, BAU07_13805, BAU07_16455, fabG.
27. (3R)-3-Hydroxypalmitoyl-[acyl-carrier protein] <=> trans-Hexadec-2-enoyl-[acp]. (3R)-3-Hydroxypalmitoyl-[acyl-carrier protein] <=> trans-Hexadec-2-enoyl-[acp] + H2O (R04544, EC 4.2.1.59). Catalysed by 3-hydroxyacyl-[acyl-carrier-protein] dehydratase: BAU07_15055.
28. trans-Hexadec-2-enoyl-[acp] <=> Hexadecanoyl-[acp]. Hexadecanoyl-[acp] + NAD+ <=> trans-Hexadec-2-enoyl-[acp] + NADH + H+ (R04969, EC 1.3.1.9). Catalysed by enoyl-[acyl-carrier protein] reductase I: BAU07_22340; enoyl-[acyl-carrier protein] reductase II: BAU07_12575. Alternatively: Hexadecanoyl-[acp] + NADP+ <=> trans-Hexadec-2-enoyl-[acp] + NADPH + H+ (R04970, EC 1.3.1.10). Catalysed by enoyl-[acyl-carrier protein] reductase I: BAU07_22340.

## Fatty acid biosynthesis, initiation (module M00082, complete in this genome)
1. Acetyl-CoA <=> Malonyl-CoA. ATP + Acetyl-CoA + HCO3- <=> ADP + Orthophosphate + Malonyl-CoA (R00742, EC 6.4.1.2). Catalysed by acetyl-CoA carboxylase, biotin carboxylase subunit: BAU07_22780; acetyl-CoA carboxylase carboxyl transferase subunit alpha: BAU07_19230; acetyl-CoA carboxylase carboxyl transferase subunit beta: BAU07_18320; acetyl-CoA carboxylase biotin carboxyl carrier protein: BAU07_22785.
2. Malonyl-CoA => Malonyl-[acyl-carrier protein]. Malonyl-CoA + Acyl-carrier protein <=> CoA + Malonyl-[acyl-carrier protein] (R01626, EC 2.3.1.39). Catalysed by [acyl-carrier-protein] S-malonyltransferase: BAU07_16590, BAU07_18250.
3. From the substrate of step 1: Acetyl-CoA => Acetyl-[acyl-carrier protein]. Reaction R01624. No gene is listed for this step.
4. Acetyl-[acyl-carrier protein] + Malonyl-[acyl-carrier protein] => Acetoacetyl-[acp]. Reaction R04355 (BAU07_16445, BAU07_16460, BAU07_18235), as in step 1 of module M00083.
Alternative to steps 3-4: Acetyl-CoA + Malonyl-[acyl-carrier protein] => Acetoacetyl-[acp]. Acetyl-CoA + Malonyl-[acyl-carrier protein] <=> Acetoacetyl-[acp] + CoA + CO2 (R10707, EC 2.3.1.180). Catalysed by 3-oxoacyl-[acyl-carrier-protein] synthase III: BAU07_18255.

## Further reactions
Hexadecanoic acid => Palmitoyl-CoA. ATP + Hexadecanoic acid + CoA <=> AMP + Palmitoyl-CoA + Diphosphate (R01280, EC 6.2.1.3). Catalysed by long-chain-fatty-acid---CoA ligase: BAU07_01905, BAU07_06095, BAU07_12970, BAU07_13980, BAU07_19820, BAU07_24375.
Acyl-[acyl-carrier protein] + Malonyl-[acyl-carrier protein] => 3-Oxoacyl-[acyl-carrier protein]. Acyl-[acyl-carrier protein] + Malonyl-[acyl-carrier protein] <=> 3-Oxoacyl-[acyl-carrier protein] + CO2 + Acyl-carrier protein (R02768, EC 2.3.1.179, 2.3.1.41). Catalysed by 3-oxoacyl-[acyl-carrier-protein] synthase I: BAU07_16445; 3-oxoacyl-[acyl-carrier-protein] synthase II: BAU07_16460, BAU07_18235.
3-Oxoacyl-[acyl-carrier protein] <=> (3R)-3-Hydroxyacyl-[acyl-carrier protein]. (3R)-3-Hydroxyacyl-[acyl-carrier protein] + NADP+ <=> 3-Oxoacyl-[acyl-carrier protein] + NADPH + H+ (R02767, EC 1.1.1.100). Catalysed by 3-oxoacyl-[acyl-carrier protein] reductase: BAU07_01175, BAU07_03095, BAU07_04200, BAU07_09060, BAU07_09235, BAU07_10885, BAU07_10895, BAU07_11020, BAU07_11205, BAU07_12805, BAU07_12870, BAU07_13805, BAU07_16455, fabG.
(3R)-3-Hydroxyacyl-[acyl-carrier protein] <=> trans-2,3-Dehydroacyl-[acyl-carrier protein]. (3R)-3-Hydroxyacyl-[acyl-carrier protein] <=> trans-2,3-Dehydroacyl-[acyl-carrier protein] + H2O (R10208, EC 4.2.1.59). Catalysed by 3-hydroxyacyl-[acyl-carrier-protein] dehydratase: BAU07_15055.
trans-2,3-Dehydroacyl-[acyl-carrier protein] <=> Acyl-[acyl-carrier protein]. Acyl-[acyl-carrier protein] + NAD+ <=> trans-2,3-Dehydroacyl-[acyl-carrier protein] + NADH + H+ (R01403, EC 1.3.1.9). Catalysed by enoyl-[acyl-carrier protein] reductase I: BAU07_22340; enoyl-[acyl-carrier protein] reductase II: BAU07_12575.
trans-2,3-Dehydroacyl-[acyl-carrier protein] <=> Acyl-[acyl-carrier protein]. Acyl-[acyl-carrier protein] + NADP+ <=> trans-2,3-Dehydroacyl-[acyl-carrier protein] + NADPH + H+ (R01404, EC 1.3.1.10). Catalysed by enoyl-[acyl-carrier protein] reductase I: BAU07_22340.
Hexadecanoyl-[acp] + Malonyl-[acyl-carrier protein] => 3-Oxostearoyl-[acp]. Hexadecanoyl-[acp] + Malonyl-[acyl-carrier protein] <=> 3-Oxostearoyl-[acp] + Acyl-carrier protein + CO2 (R07762, EC 2.3.1.179, 2.3.1.41). Catalysed by 3-oxoacyl-[acyl-carrier-protein] synthase I: BAU07_16445; 3-oxoacyl-[acyl-carrier-protein] synthase II: BAU07_16460, BAU07_18235.
3-Oxostearoyl-[acp] <=> (3R)-3-Hydroxyoctadecanoyl-[acyl-carrier protein]. 3-Oxostearoyl-[acp] + NADPH + H+ <=> (3R)-3-Hydroxyoctadecanoyl-[acyl-carrier protein] + NADP+ (R07763, EC 1.1.1.100). Catalysed by 3-oxoacyl-[acyl-carrier protein] reductase: BAU07_01175, BAU07_03095, BAU07_04200, BAU07_09060, BAU07_09235, BAU07_10885, BAU07_10895, BAU07_11020, BAU07_11205, BAU07_12805, BAU07_12870, BAU07_13805, BAU07_16455, fabG.
(3R)-3-Hydroxyoctadecanoyl-[acyl-carrier protein] <=> (2E)-Octadecenoyl-[acp]. (3R)-3-Hydroxyoctadecanoyl-[acyl-carrier protein] <=> (2E)-Octadecenoyl-[acp] + H2O (R07764, EC 2.3.1.-, 4.2.1.-). Catalysed by 3-hydroxyacyl-[acyl-carrier-protein] dehydratase: BAU07_15055.
(2E)-Octadecenoyl-[acp] <=> Octadecanoyl-[acyl-carrier protein]. (2E)-Octadecenoyl-[acp] + NADH + H+ <=> Octadecanoyl-[acyl-carrier protein] + NAD+ (R07765, EC 1.3.1.9). Catalysed by enoyl-[acyl-carrier protein] reductase I: BAU07_22340; enoyl-[acyl-carrier protein] reductase II: BAU07_12575.
Long-chain fatty acid => Long-chain acyl-CoA. ATP + Long-chain fatty acid + CoA <=> AMP + Diphosphate + Long-chain acyl-CoA (R00390, EC 6.2.1.3). Catalysed by long-chain-fatty-acid---CoA ligase: BAU07_01905, BAU07_06095, BAU07_12970, BAU07_13980, BAU07_19820, BAU07_24375.

## Other genes on the map
BAU07_16390: acyl carrier protein [K02078]
BAU07_16395: acyl carrier protein [K02078]
BAU07_18240: acyl carrier protein [K02078]

## Compounds on the reference map, across all species
Acetyl-CoA; Malonyl-CoA; Palmitoyl-CoA; Acyl-[acyl-carrier protein]; Acyl-carrier protein; Hexadecanoic acid; Malonate; Long-chain fatty acid; 3-Oxoacyl-[acyl-carrier protein]; trans-2,3-Dehydroacyl-[acyl-carrier protein]; (9Z)-Octadecenoic acid; Oleoyl-[acyl-carrier protein]; Malonyl-[acyl-carrier protein]; (3R)-3-Hydroxyacyl-[acyl-carrier protein]; Octadecanoic acid; Decanoic acid; Dodecanoic acid; Long-chain acyl-CoA; Acetyl-[acyl-carrier protein]; Octadecanoyl-[acyl-carrier protein]; cis-Dec-3-enoyl-[acp]; But-2-enoyl-[acyl-carrier protein]; (3R)-3-Hydroxybutanoyl-[acyl-carrier protein]; (3R)-3-Hydroxydecanoyl-[acyl-carrier protein]; (3R)-3-Hydroxyoctanoyl-[acyl-carrier protein]; (3R)-3-Hydroxypalmitoyl-[acyl-carrier protein]; (3R)-3-Hydroxytetradecanoyl-[acyl-carrier protein]; Dodecanoyl-[acyl-carrier protein]; Acetoacetyl-[acp]; Butyryl-[acp]; 3-Oxohexanoyl-[acp]; (3R)-3-Hydroxyhexanoyl-[acyl-carrier protein]; trans-Hex-2-enoyl-[acp]; Hexanoyl-[acp]; 3-Oxooctanoyl-[acp]; trans-Oct-2-enoyl-[acp]; Octanoyl-[acp]; 3-Oxodecanoyl-[acp]; trans-Dec-2-enoyl-[acp]; Decanoyl-[acp]; 3-Oxododecanoyl-[acp]; (3R)-3-Hydroxydodecanoyl-[acyl-carrier protein]; trans-Dodec-2-enoyl-[acp]; 3-Oxotetradecanoyl-[acp]; trans-Tetradec-2-enoyl-[acp]; Tetradecanoyl-[acp]; 3-Oxohexadecanoyl-[acp]; trans-Hexadec-2-enoyl-[acp]; Hexadecanoyl-[acp]; Octanoic acid; Tetradecanoic acid; (9Z)-Hexadecenoic acid; 3-Oxostearoyl-[acp]; (3R)-3-Hydroxyoctadecanoyl-[acyl-carrier protein]; (2E)-Octadecenoyl-[acp]; Hexadecenoyl-[acyl-carrier protein]; Long-chain acyl-[acyl-carrier protein]; n-7 Unsaturated acyl-[acyl-carrier protein]

## Modules complete in this genome
beta-Oxidation, acyl-CoA synthesis (M00086)
Fatty acid biosynthesis, initiation (M00082)
Fatty acid biosynthesis, elongation (M00083)

## Related pathways
Citrate cycle (TCA cycle); Fatty acid degradation; beta-Alanine metabolism; Glycerolipid metabolism; Glycerophospholipid metabolism; Pyruvate metabolism; Lipoic acid metabolism
